Pathway: Fluorobenzoate degradation - Marinomonas mediterranea
KEGG pathway mme00364
Organism: Marinomonas mediterranea (Prokaryotes > Bacteria > other Gammaproteobacteria > Marinomonas)
Derived from the reference map by orthology, which does not show that the pathway is active here.
Only part of this genome's gene assignments is listed here.
Class: Metabolism > Xenobiotics biodegradation and metabolism

Reactions:
  2-Fluorobenzoate => 2-Fluorocyclohexadiene-cis,cis-1,2-diol-1-carboxylate. 2-Fluorobenzoate + NADH + H+ + Oxygen <=> 2-Fluorocyclohexadiene-cis,cis-1,2-diol-1-carboxylate + NAD+ (R08100, EC 1.14.12.10). Catalysed by benzoate/toluate 1,2-dioxygenase subunit alpha: Marme_1561; benzoate/toluate 1,2-dioxygenase subunit beta: Marme_1560; benzoate/toluate 1,2-dioxygenase reductase component: Marme_1559.
  2-Fluorobenzoate => 6-Fluorocyclohexadiene-cis,cis-1,2-diol-1-carboxylate. 2-Fluorobenzoate + NADH + H+ + Oxygen <=> 6-Fluorocyclohexadiene-cis,cis-1,2-diol-1-carboxylate + NAD+ (R08101, EC 1.14.12.10). Catalysed by benzoate/toluate 1,2-dioxygenase subunit alpha: Marme_1561; benzoate/toluate 1,2-dioxygenase subunit beta: Marme_1560; benzoate/toluate 1,2-dioxygenase reductase component: Marme_1559.
  3-Fluorocatechol => 2-Fluoro-cis,cis-muconate. 3-Fluorocatechol + Oxygen <=> 2-Fluoro-cis,cis-muconate (R08114, EC 1.13.11.1). Catalysed by catechol 1,2-dioxygenase: Marme_3628.
  5-Fluoromuconolactone => 2-Maleylacetate. 5-Fluoromuconolactone + H2O <=> 2-Maleylacetate + Hydrofluoric acid (R08120, EC 3.1.1.45). Catalysed by carboxymethylenebutenolidase: Marme_3503.
  4-Fluorocatechol => 3-Fluoro-cis,cis-muconate. 4-Fluorocatechol + Oxygen <=> 3-Fluoro-cis,cis-muconate (R08115, EC 1.13.11.1). Catalysed by catechol 1,2-dioxygenase: Marme_3628.
  4-Fluoromuconolactone => 2-Maleylacetate. 4-Fluoromuconolactone + H2O <=> 2-Maleylacetate + Hydrofluoric acid (R08121, EC 3.1.1.45). Catalysed by carboxymethylenebutenolidase: Marme_3503.
  3-Fluorobenzoate => 3-Fluorocyclohexadiene-cis,cis-1,2-diol-1-carboxylate. 3-Fluorobenzoate + NADH + Oxygen + H+ <=> 3-Fluorocyclohexadiene-cis,cis-1,2-diol-1-carboxylate + NAD+ (R08108, EC 1.14.12.10). Catalysed by benzoate/toluate 1,2-dioxygenase subunit alpha: Marme_1561; benzoate/toluate 1,2-dioxygenase subunit beta: Marme_1560; benzoate/toluate 1,2-dioxygenase reductase component: Marme_1559.
  3-Fluorocyclohexadiene-cis,cis-1,2-diol-1-carboxylate => 3-Fluorocatechol. 3-Fluorocyclohexadiene-cis,cis-1,2-diol-1-carboxylate + NAD+ <=> 3-Fluorocatechol + NADH + CO2 + H+ (R08111, EC 1.3.1.25). Catalysed by dihydroxycyclohexadiene carboxylate dehydrogenase: Marme_1558.
  3-Fluorobenzoate => 5-Fluorocyclohexadiene-cis,cis-1,2-diol-1-carboxylate. 3-Fluorobenzoate + NADH + H+ + Oxygen <=> 5-Fluorocyclohexadiene-cis,cis-1,2-diol-1-carboxylate + NAD+ (R08109, EC 1.14.12.10). Catalysed by benzoate/toluate 1,2-dioxygenase subunit alpha: Marme_1561; benzoate/toluate 1,2-dioxygenase subunit beta: Marme_1560; benzoate/toluate 1,2-dioxygenase reductase component: Marme_1559.
  5-Fluorocyclohexadiene-cis,cis-1,2-diol-1-carboxylate => 4-Fluorocatechol. 5-Fluorocyclohexadiene-cis,cis-1,2-diol-1-carboxylate + NAD+ <=> 4-Fluorocatechol + NADH + CO2 + H+ (R08112, EC 1.3.1.25). Catalysed by dihydroxycyclohexadiene carboxylate dehydrogenase: Marme_1558.
  4-Fluorobenzoate => 4-Fluorocyclohexadiene-cis,cis-1,2-diol-1-carboxylate. 4-Fluorobenzoate + NADH + H+ + Oxygen <=> 4-Fluorocyclohexadiene-cis,cis-1,2-diol-1-carboxylate + NAD+ (R08110, EC 1.14.12.10). Catalysed by benzoate/toluate 1,2-dioxygenase subunit alpha: Marme_1561; benzoate/toluate 1,2-dioxygenase subunit beta: Marme_1560; benzoate/toluate 1,2-dioxygenase reductase component: Marme_1559.
  4-Fluorocyclohexadiene-cis,cis-1,2-diol-1-carboxylate => 4-Fluorocatechol. 4-Fluorocyclohexadiene-cis,cis-1,2-diol-1-carboxylate + NAD+ <=> 4-Fluorocatechol + NADH + CO2 + H+ (R08113, EC 1.3.1.25). Catalysed by dihydroxycyclohexadiene carboxylate dehydrogenase: Marme_1558.
